Reactions with no subsystem in Sphingomonas phyllosphaerae FA2
Subsystem of EMBL GEMs Sphingomonas phyllosphaerae FA2, a genome-scale metabolic model of Sphingomonas phyllosphaerae FA2. It holds 20 reactions and 14 genes.

1. L-alanine dehydrogenase, EC 1.4.1.1
   H+ + NADH + Ammonium + Pyruvate => L-Alanine + H2O + NAD+  (cytosol)
   Genes: WP_028965162.1

2. Biomass reaction
   0.000215957 10-Formyltetrahydrofolate + 0.497466 L-Alanine + 0.000215957 S-Adenosyl-L-methionine + 0.286451 L-Arginine + 0.233442 L-Asparagine + 0.233442 L-Aspartate + 52.4155 ATP + 0.00504062 Calcium + 0.00504062 Chloride + 0.000557809 CoA + 9.68419e-05 Co2+ + 0.129292 CTP + 0.000686609 Cu2+ + 0.0886878 L-Cysteine + 0.0253397 DATP + 0.0261638 DCTP + 0.0261638 DGTP + 0.0253397 DTTP + 0.000215957 FAD + 0.00650293 Fe2+ + 0.00756142 Fe3+ + 0.254849 L-Glutamine + 0.254849 L-Glutamate + 0.59329 Glycine + 0.208303 GTP + 47.0666 H2O + 0.0917461 L-Histidine + 0.281354 L-Isoleucine + 0.189029 Potassium + 0.436303 L-Leucine + 0.332324 L-Lysine + 0.148832 L-Methionine + 0.00840103 Magnesium + 0.000215957 5,10-Methylenetetrahydrofolate + 0.000669178 Mn2+ + 9.68419e-05 Menaquinol 8 + 0.00177318 NAD+ + 0.000432883 NADP+ + 0.179414 L-Phenylalanine + 0.214074 L-Proline + 0.000215957 Pyridoxal 5'-phosphate + 0.000215957 Riboflavin + 0.208977 L-Serine + 0.004201 Sulfate + 0.000215957 5,6,7,8-Tetrahydrofolate + 0.000215957 Thiamine diphosphate + 0.245675 L-Threonine + 0.0550478 L-Tryptophan + 0.133541 L-Tyrosine + 0.0968419 Undecaprenyl-diphospho-N-acetylmuramoyl-(N-acetylglucosamine)-L-ala-D-glu-meso-2,6-diaminopimeloyl-D-ala-D-ala + 0.139553 UTP + 0.409798 L-Valine + 0.000330231 Zinc => 52.2462 ADP + 52.2462 H+ + 52.242 Phosphate + 0.749462 Diphosphate  (cytosol)

3. 3 hydroxyacyl CoA dehydratase  3 hydroxydodecanoyl CoA
   (S)-3-Hydroxydodecanoyl-CoA <=> H2O + Trans Dodec 2 enoyl CoA  (cytosol)
   Genes: WP_028965290.1

4. NAD(P)H-flavin oxidoreductase, EC 1.5.1.39
   Reduced FMN + NADP+ => FMN + H+ + NADPH  (cytosol)
   Genes: WP_028967553.1

5. Glutaredoxin reductase, EC 1.8.4.2
   Glutaredoxin (oxidized) + 2 Reduced glutathione => Glutaredoxin (reduced) + Oxidized glutathione  (cytosol)
   Genes: WP_028965298.1 or WP_028966881.1

6. SCYSSL
   2 Reduced glutathione + S-Sulfo-L-cysteine <=> L-Cysteine + Oxidized glutathione + H+ + Sulfite  (cytosol)

7. 3 hydroxyacyl CoA dehydrogenase  acetoacetyl CoA
   Acetoacetyl-CoA + H+ + NADH <=> NAD+ + S 3 Hydroxybutyryl CoA  (cytosol)
   Genes: WP_028966469.1 or WP_028966507.1

8. 3 hydroxyacyl CoA dehydratase  3 hydroxybutanoyl CoA
   S 3 Hydroxybutyryl CoA <=> Crotonoyl-CoA + H2O  (cytosol)
   Genes: WP_028965290.1

9. 2-hydroxyhepta-2,4-diene-1,7-dioate isomerase
   2-Hydroxyhepta-2-4-dienedioate <=> 2-Oxohept-3-ene-1,7-dioate  (cytosol)

10. IMP cyclohydrolase, EC 3.5.4.10
   5-Formamido-1-(5-phospho-D-ribosyl)imidazole-4-carboxamide => H2O + IMP  (cytosol)
   Genes: WP_028967347.1

11. Acetohydroxy acid isomeroreductase, EC 1.1.1.86
   (S)-2-Acetolactate + H+ + NADPH => (R)-2,3-Dihydroxy-3-methylbutanoate + NADP+  (cytosol)
   Genes: WP_028965304.1

12. 3-ketoacyl-CoA thiolase, EC 2.3.1.9
   3-Oxohexanoyl-CoA + CoA => Acetyl-CoA + Butanoyl-CoA  (cytosol)
   Genes: WP_028965609.1 or WP_028966508.1

13. 3-ketoacyl-CoA thiolase, EC 2.3.1.9
   3-Oxooctanoyl-CoA + CoA => Acetyl-CoA + Hexanoyl-CoA (n-C6:0CoA)  (cytosol)
   Genes: WP_028966508.1

14. 3-ketoacyl-CoA thiolase, EC 2.3.1.9
   3-Oxodecanoyl-CoA + CoA => Acetyl-CoA + Octanoyl-CoA (n-C8:0CoA)  (cytosol)
   Genes: WP_028966508.1

15. 3-ketoacyl-CoA thiolase, EC 2.3.1.9
   3-Oxododecanoyl-CoA + CoA => Acetyl-CoA + Decanoyl-CoA (n-C10:0CoA)  (cytosol)
   Genes: WP_028966508.1

16. 3-ketoacyl-CoA thiolase, EC 2.3.1.9
   3-Oxotetradecanoyl-CoA + CoA => Acetyl-CoA + Dodecanoyl-CoA (n-C12:0CoA)  (cytosol)
   Genes: WP_028966508.1

17. 3-ketoacyl-CoA thiolase, EC 2.3.1.9
   3-Oxohexadecanoyl-CoA + CoA => Acetyl-CoA + Tetradecanoyl-CoA (n-C14:0CoA)  (cytosol)
   Genes: WP_028966508.1

18. Phosphoglycerate kinase
   3-Phospho-D-glyceroyl phosphate + ADP <=> 3-Phospho-D-glycerate + ATP  (cytosol)
   Genes: WP_028966380.1

19. Succinyldiaminopimelate transaminase, EC 2.6.1.17
   L-Glutamate + N-Succinyl-2-L-amino-6-oxoheptanedioate => 2-Oxoglutarate + N-Succinyl-LL-2,6-diaminoheptanedioate  (cytosol)
   Genes: WP_028965083.1

20. Xylose isomerase, EC 5.3.1.5
   D-Fructose => D-Glucose  (cytosol)
   Genes: WP_028966651.1

Genes: WP_028965162.1, WP_028965290.1, WP_028967553.1, WP_028965298.1, WP_028966881.1, WP_028966469.1, WP_028966507.1, WP_028967347.1, WP_028965304.1, WP_028965609.1, WP_028966508.1, WP_028966380.1, WP_028965083.1, WP_028966651.1